Organism: Aspergillus rambellii. Proteins placed by automatic annotation (unreviewed entries).

Other members. Genes: ARAM_003359 (A0A0F8TYX5), ARAM_003360 (A0A0F8TZD5), ARAM_001087 (A0A0F8UCJ9), ARAM_004269 (A0A0F8UIK8), ARAM_000573 (A0A0F8UQY7), ARAM_002171 (A0A0F8XA34), ARAM_001580 (A0A0F8XS12)

Pathway: N-glycan degradation (glycan metabolism) in Aspergillus rambellii.
